Transferases: transferring phosphorus-containing groups (EC 2.7) in the metabolic network rhea_METKA of Methanopyrus kandleri (strain AV19 / DSM 6324 / JCM 9639 / NBRC 100938)

- homoserine kinase: ADP + O-phospho-L-homoserine + H(+) <=> ATP + L-homoserine [generic compartment 1]. Genes: MK_RS01790. EC 2.7.1.39
- NAD(+) kinase: ADP + NADP(+) + H(+) <=> NAD(+) + ATP [generic compartment 1]. Genes: MK_RS03950. EC 2.7.1.23
- thiamine-phosphate kinase: ADP + thiamine diphosphate <=> ATP + thiamine phosphate [generic compartment 1]. Genes: thiL. EC 2.7.4.16
- 2-phosphoglycerate kinase: ADP + H(+) + (2R)-2,3-bisphosphoglycerate <=> ATP + (2R)-2-phosphoglycerate [generic compartment 1]. Genes: MK_RS04595. EC 2.7.2.16
- CDP-2,3-bis-(O-geranylgeranyl)-sn-glycerol synthase: CTP + H(+) + 2,3-bis-O-(geranylgeranyl)-sn-glycerol 1-phosphate <=> diphosphate + CDP-2,3-bis-O-(geranylgeranyl)-sn-glycerol [generic compartment 1]. Genes: MK_RS05680. EC 2.7.7.67
- selenide, water dikinase: selenophosphate + AMP + 2 H(+) + phosphate <=> hydrogenselenide + ATP + H2O [generic compartment 1]. Genes: selD. EC 2.7.9.3
- CCA tRNA nucleotidyltransferase: a tRNA precursor + 2 CTP + ATP <=> a tRNA with a 3' CCA end + 3 diphosphate [generic compartment 1]. Genes: cca. EC 2.7.7.72
- nucleoside-diphosphate kinase: ADP + a ribonucleoside 5'-triphosphate <=> ATP + a ribonucleoside 5'-diphosphate [generic compartment 1]. Genes: ndk. EC 2.7.4.6
- DNA-directed RNA polymerase: RNA(n) + a ribonucleoside 5'-triphosphate <=> diphosphate + RNA(n+1) [generic compartment 1]. Genes: MK_RS07890 or MK_RS00335 or MK_RS02035 or MK_RS07870 or MK_RS09275. EC 2.7.7.6
- DNA-directed DNA polymerase: diphosphate + DNA(n+1) <=> DNA(n) + a 2'-deoxyribonucleoside 5'-triphosphate [generic compartment 1]. Genes: MK_RS08795. EC 2.7.7.7
- O-phosphoseryl-tRNA(Sec) kinase: L-seryl-tRNA(Sec) + ATP <=> O-phospho-L-seryl-tRNA(Sec) + ADP [generic compartment 1]. Genes: pstK. EC 2.7.1.164
- nucleoside-diphosphate kinase: ADP + a 2'-deoxyribonucleoside 5'-triphosphate <=> ATP + a 2'-deoxyribonucleoside 5'-diphosphate [generic compartment 1]. Genes: ndk. EC 2.7.4.6
- GTP-dependent dephospho-CoA kinase: GDP + CoA + H(+) <=> GTP + 3'-dephospho-CoA [generic compartment 1]. Genes: MK_RS07765. EC 2.7.1.237
- UMP kinase: UDP + ADP <=> UMP + ATP [generic compartment 1]. Genes: pyrH. EC 2.7.4.22
- ribose-phosphate diphosphokinase: alpha-D-ribofuranose 5-phosphate + ATP <=> 5-phospho-alpha-D-ribose 1-diphosphate + AMP + 3 H(+) [generic compartment 1]. Genes: MK_RS08890. EC 2.7.6.1
- pantetheine-phosphate adenylyltransferase: 3'-dephospho-CoA + diphosphate <=> ATP + H(+) + (R)-4'-phosphopantetheine [generic compartment 1]. Genes: MK_RS08030. EC 2.7.7.3
- (d)CMP kinase: CDP + ADP <=> CMP + ATP [generic compartment 1]. Genes: cmk. EC 2.7.4.25
- phosphoglycerate kinase: (2R)-3-phospho-glyceroyl phosphate + ADP <=> ATP + (2R)-3-phosphoglycerate [generic compartment 1]. Genes: MK_RS08865. EC 2.7.2.3
- adenosylcobinamide-GDP ribazoletransferase: GMP + adenosylcobalamin 5'-phosphate + H(+) <=> alpha-ribazole 5'-phosphate + adenosylcob(III)inamide-GDP [generic compartment 1]. Genes: MK_RS08915. EC 2.7.8.26
- adenosylcobinamide-GDP ribazoletransferase: GMP + adenosylcob(III)alamin + H(+) <=> adenosylcob(III)inamide-GDP + alpha-ribazole [generic compartment 1]. Genes: MK_RS08915. EC 2.7.8.26
- 2-phospho-L-lactate guanylyltransferase: GTP + (2S)-2-phospholactate + H(+) <=> diphosphate + (2S)-lactyl-2-diphospho-5'-guanosine [generic compartment 1]. Genes: cofC. EC 2.7.7.68
- CTP-dependent riboflavin kinase: CDP + FMN + H(+) <=> CTP + riboflavin [generic compartment 1]. Genes: MK_RS07480. EC 2.7.1.161
- 2-phospho-L-lactate transferase: GMP + oxidized coenzyme F420-0 + H(+) <=> 7,8-didemethyl-8-hydroxy-5-deazariboflavin + (2S)-lactyl-2-diphospho-5'-guanosine [generic compartment 1]. Genes: cofD. EC 2.7.8.28
- FAD synthase: diphosphate + FAD <=> FMN + ATP + 4 H(+) [generic compartment 1]. Genes: MK_RS03075. EC 2.7.7.2
- acetylglutamate kinase: ADP + N-acetyl-L-glutamyl 5-phosphate <=> ATP + N-acetyl-L-glutamate [generic compartment 1]. Genes: argB. EC 2.7.2.8
- adenylate kinase: 2 ADP <=> AMP + ATP [generic compartment 1]. Genes: MK_RS05615 or MK_RS00135. EC 2.7.4.3
- (d)CMP kinase: ADP + dCDP <=> ATP + dCMP [generic compartment 1]. Genes: cmk. EC 2.7.4.25
- dTMP kinase: ADP + dTDP <=> ATP + dTMP [generic compartment 1]. Genes: MK_RS00555. EC 2.7.4.9
